Galactose metabolism in Bacteroides sartorii JCM 17136
Subsystem of AGORA2 Bacteroides sartorii JCM 17136, a genome-scale metabolic model of Bacteroides sartorii JCM 17136, version 2.01. It holds 5 reactions and 70 genes.

- H2O + Lactose → D-Galactose + D-glucose in the cytosol. b-galactosidase (EC 3.2.1.23), encoded by Bacteroides_sartorii_JCM_17136__.RAST.CDS.1063 or Bacteroides_sartorii_JCM_17136__.RAST.CDS.5328 or Bacteroides_sartorii_JCM_17136__.RAST.CDS.1719 or Bacteroides_sartorii_JCM_17136__.RAST.CDS.1728 or Bacteroides_sartorii_JCM_17136__.RAST.CDS.1725 or Bacteroides_sartorii_JCM_17136__.RAST.CDS.2217 or Bacteroides_sartorii_JCM_17136__.RAST.CDS.5324 or Bacteroides_sartorii_JCM_17136__.RAST.CDS.2348 or Bacteroides_sartorii_JCM_17136__.RAST.CDS.1727 or Bacteroides_sartorii_JCM_17136__.RAST.CDS.2266 or Bacteroides_sartorii_JCM_17136__.RAST.CDS.5194 or Bacteroides_sartorii_JCM_17136__.RAST.CDS.2644 or Bacteroides_sartorii_JCM_17136__.RAST.CDS.4300 or Bacteroides_sartorii_JCM_17136__.RAST.CDS.4004 or Bacteroides_sartorii_JCM_17136__.RAST.CDS.1720 or Bacteroides_sartorii_JCM_17136__.RAST.CDS.2265 or Bacteroides_sartorii_JCM_17136__.RAST.CDS.1724 or Bacteroides_sartorii_JCM_17136__.RAST.CDS.2766 or Bacteroides_sartorii_JCM_17136__.RAST.CDS.3265 or Bacteroides_sartorii_JCM_17136__.RAST.CDS.4008 or Bacteroides_sartorii_JCM_17136__.RAST.CDS.4006 or Bacteroides_sartorii_JCM_17136__.RAST.CDS.3813 or Bacteroides_sartorii_JCM_17136__.RAST.CDS.2364 or Bacteroides_sartorii_JCM_17136__.RAST.CDS.3233 or Bacteroides_sartorii_JCM_17136__.RAST.CDS.5325 or Bacteroides_sartorii_JCM_17136__.RAST.CDS.4007 or Bacteroides_sartorii_JCM_17136__.RAST.CDS.5195 or Bacteroides_sartorii_JCM_17136__.RAST.CDS.4238 or Bacteroides_sartorii_JCM_17136__.RAST.CDS.222 or Bacteroides_sartorii_JCM_17136__.RAST.CDS.5327 or Bacteroides_sartorii_JCM_17136__.RAST.CDS.4235 or Bacteroides_sartorii_JCM_17136__.RAST.CDS.4862 or Bacteroides_sartorii_JCM_17136__.RAST.CDS.4005 or Bacteroides_sartorii_JCM_17136__.RAST.CDS.4236 or Bacteroides_sartorii_JCM_17136__.RAST.CDS.2045 or Bacteroides_sartorii_JCM_17136__.RAST.CDS.3269 or Bacteroides_sartorii_JCM_17136__.RAST.CDS.3266 or Bacteroides_sartorii_JCM_17136__.RAST.CDS.4003 or Bacteroides_sartorii_JCM_17136__.RAST.CDS.3231 or Bacteroides_sartorii_JCM_17136__.RAST.CDS.731 or Bacteroides_sartorii_JCM_17136__.RAST.CDS.3671 or Bacteroides_sartorii_JCM_17136__.RAST.CDS.5323 or Bacteroides_sartorii_JCM_17136__.RAST.CDS.4237 or Bacteroides_sartorii_JCM_17136__.RAST.CDS.4863 or Bacteroides_sartorii_JCM_17136__.RAST.CDS.2765 or Bacteroides_sartorii_JCM_17136__.RAST.CDS.221 or Bacteroides_sartorii_JCM_17136__.RAST.CDS.3672 or Bacteroides_sartorii_JCM_17136__.RAST.CDS.2267 or Bacteroides_sartorii_JCM_17136__.RAST.CDS.3232 or Bacteroides_sartorii_JCM_17136__.RAST.CDS.2046 or Bacteroides_sartorii_JCM_17136__.RAST.CDS.4302 or Bacteroides_sartorii_JCM_17136__.RAST.CDS.4301 or Bacteroides_sartorii_JCM_17136__.RAST.CDS.3252 or Bacteroides_sartorii_JCM_17136__.RAST.CDS.5196 or Bacteroides_sartorii_JCM_17136__.RAST.CDS.2643 or Bacteroides_sartorii_JCM_17136__.RAST.CDS.5701 or Bacteroides_sartorii_JCM_17136__.RAST.CDS.5460 or Bacteroides_sartorii_JCM_17136__.RAST.CDS.4002 or Bacteroides_sartorii_JCM_17136__.RAST.CDS.1726 or Bacteroides_sartorii_JCM_17136__.RAST.CDS.5702 or Bacteroides_sartorii_JCM_17136__.RAST.CDS.3669 or Bacteroides_sartorii_JCM_17136__.RAST.CDS.220. MetaNetX MNXR93705.
- ATP + D-Galactose → ADP + D-galactopyranose 1-phosphate + H+ in the cytosol. Galactokinase (EC 2.7.1.6), encoded by Bacteroides_sartorii_JCM_17136__.RAST.CDS.1604. MetaNetX MNXR32659.
- D-galactopyranose 1-phosphate + UDPglucose ⇌ D-Glucose 1-phosphate + UDP-D-galactose(2-) in the cytosol. UDPglucose-Hexose-1-Phosphate Uridylyltransferase (EC 2.7.7.12), no gene assigned. KEGG R00955; MetaNetX MNXR105090.
- D-Glucose 1-phosphate + H+ + UTP ⇌ Diphosphate + UDPglucose in the cytosol. UTP-Glucose-1-Phosphate Uridylyltransferase (EC 2.7.7.9), no gene assigned. MetaNetX MNXR69105.
- UDPglucose ⇌ UDP-D-galactose(2-) in the cytosol. UDPglucose 4-Epimerase (EC 5.1.3.2), encoded by Bacteroides_sartorii_JCM_17136__.RAST.CDS.5208 or Bacteroides_sartorii_JCM_17136__.RAST.CDS.885 or Bacteroides_sartorii_JCM_17136__.RAST.CDS.886 or Bacteroides_sartorii_JCM_17136__.RAST.CDS.999 or Bacteroides_sartorii_JCM_17136__.RAST.CDS.506 or Bacteroides_sartorii_JCM_17136__.RAST.CDS.2520 or Bacteroides_sartorii_JCM_17136__.RAST.CDS.507. KEGG R00291; MetaNetX MNXR105057.